AMP biosynthesis via de novo pathway in Poseidonocella pacifica

Class: Purine metabolism. Proteins placed by automatic annotation (unreviewed entries).

Sub-pathway: AMP from IMP
Step 1 of 2: adenylosuccinate synthase (EC 6.3.4.4). Genes: purA (SAMN05421688_1778, A0A1I0X1S4)
  IMP + L-aspartate + GTP = N(6)-(1,2-dicarboxyethyl)-AMP + GDP + phosphate + 2 H(+) [RHEA:15753]
Step 2 of 2: adenylosuccinate lyase (EC 4.3.2.2). Genes: SAMN05421688_0677 (A0A1I0VI91)
  (2S)-2-[5-amino-1-(5-phospho-beta-D-ribosyl)imidazole-4-carboxamido]succinate = 5-amino-1-(5-phospho-beta-D-ribosyl)imidazole-4-carboxamide + fumarate [RHEA:23920]
  N(6)-(1,2-dicarboxyethyl)-AMP = fumarate + AMP [RHEA:16853]
